Gluconeogenesis in Tardiphaga robiniae

Class: Carbohydrate biosynthesis. Proteins placed by automatic annotation (unreviewed entries).

Member: triose-phosphate isomerase (EC 5.3.1.1). Genes: tpiA (A4A58_21880, A0A164ADI0)
  D-glyceraldehyde 3-phosphate = dihydroxyacetone phosphate [RHEA:18585]
Member: phosphoenolpyruvate carboxykinase (ATP) (EC 4.1.1.49). Genes: pckA (A4A58_27915, A0A163Z398)
  oxaloacetate + ATP = phosphoenolpyruvate + ADP + CO2 [RHEA:18617]
